A KEGG organism pathway
Organism: Planktothrix rubescens (Prokaryotes > Bacteria > Cyanobacteriota > Planktothrix)
The steps and any description are KEGG's general ones. This genome's genes are matched to them by orthology.

Reaction sequence 1 (genes listed for only part of it)
(1) L-Glutamate => 4-Aminobutanoate. Reaction R00261. No gene is listed for this step.
(2) 4-Aminobutanoate <=> Succinate semialdehyde. 4-Aminobutanoate + 2-Oxoglutarate <=> Succinate semialdehyde + L-Glutamate (R01648, EC 2.6.1.19). Catalysed by 4-aminobutyrate aminotransferase: gabT (PCC7821_05130).
(3) Succinate semialdehyde => Succinate. Succinate semialdehyde + NAD+ + H2O <=> Succinate + NADH + H+ (R00713, EC 1.2.1.16). Catalysed by succinate-semialdehyde dehydrogenase / glutarate-semialdehyde dehydrogenase: gabD (PCC7821_02680). Alternatively: Succinate semialdehyde + NADP+ + H2O <=> Succinate + NADPH + H+ (R00714, EC 1.2.1.16, 1.2.1.79). Catalysed by succinate-semialdehyde dehydrogenase / glutarate-semialdehyde dehydrogenase: gabD.

Further reactions
- Succinate <=> Fumarate. Quinone + Succinate <=> Hydroquinone + Fumarate (R02164, EC 1.3.5.1). Catalysed by succinate dehydrogenase flavoprotein subunit: sdhA (PCC7821_03610); succinate dehydrogenase iron-sulfur subunit: sdhB (PCC7821_02998); succinate dehydrogenase cytochrome b subunit: sdhE (PCC7821_03682).
- Pyruvate => (S)-2-Acetolactate. (S)-2-Acetolactate + CO2 <=> 2 Pyruvate (R00226, EC 2.2.1.6). Catalysed by acetolactate synthase I/II/III large subunit: ilvY (PCC7821_01901), alsS (PCC7821_02681); acetolactate synthase I/III small subunit: ilvH (PCC7821_02798).
- Pyruvate => Acetyl-CoA. 2 Reduced ferredoxin + Acetyl-CoA + CO2 + 2 H+ <=> 2 Oxidized ferredoxin + Pyruvate + CoA (R01196, EC 1.2.7.1). Catalysed by pyruvate-ferredoxin/flavodoxin oxidoreductase: nifJ (PCC7821_00221).
- Butanal => Butanoyl-CoA. Butanal + CoA + NAD+ <=> Butanoyl-CoA + NADH + H+ (R01172, EC 1.2.1.10). Catalysed by acetaldehyde dehydrogenase / alcohol dehydrogenase: adhE (PCC7821_03277).

The pathway described above: Butanoate metabolism - Planktothrix rubescens
KEGG pathway prun00650
Class: Metabolism > Carbohydrate metabolism
